A KEGG organism pathway
Organism: Chlorocebus sabaeus (green monkey) (Eukaryotes > Animals > Mammals > Primates)
Projected from a reference pathway through KEGG orthologs, so not all of it need apply to this organism.

Interactions and regulation (reference wiring, genes placed by orthology)
* Key: -> activation, -| inhibition, => induced expression, =| repressed expression, --- binding, -+- dissociation, ..> indirect effect, -/- lost interaction, ... state change.
* CUBN --- AMN
* Cyanocobalamin/Methylcobalamin/Cobamide coenzyme --- the complex of CBLIF + CUBN
* CBLIF --- Cyanocobalamin/Methylcobalamin/Cobamide coenzyme
* CBLIF -+- Cyanocobalamin/Methylcobalamin/Cobamide coenzyme
* Cyanocobalamin/Methylcobalamin/Cobamide coenzyme --- MMACHC
* TCN2 --- Cyanocobalamin/Methylcobalamin/Cobamide coenzyme
* Retinol --- RBP2

Genes
* LRAT (103236423): lecithin retinol acyltransferase (phosphatidylcholine--retinol O-acyltransferase) [K00678; EC 2.3.1.135]
* BTD (103241707): biotinidase [K01435; EC 3.5.1.12]
* ABCC1 (103228870): ATP binding cassette subfamily [K05665; EC 7.6.2.3]
* ABCD4 (103229324): ATP binding cassette subfamily [K05678; EC 7.6.2.8]
* APOA1 (103248547): apolipoprotein A1 [K08757]
* APOA4 (103248545): apolipoprotein A4 [K08760]
* AWAT2 (103232124): acyl-CoA wax alcohol acyltransferase 2 [K11156; EC 2.3.1.75, 2.3.1.76]
* SCARB1 (103239351): scavenger receptor class B member 1 [K13885]
* PNLIP (103216566): pancreatic lipase [K14073; EC 3.1.1.3]
* SLC5A6 (103220608): solute carrier family 5 member 6 [K14386]
* APOB (103220705): apolipoprotein B [K14462]
* FOLH1 (103248197): folate hydrolase 1B [K14592; EC 3.4.17.21]
* SLC19A1 (103220170): solute carrier family 19 member 1 [K14609]
* SLC19A3 (103217999): thiamine transporter 2 [K14610]
* SLC19A2 (103230621): solute carrier family 19 member 2 [K14610]
* SLC23A1 (103244632): solute carrier family 23 member 1 [K14611]
* SLC46A1 (103242615): solute carrier family 46 member 1 [K14613]
* CBLIF (103234832): gastric intrinsic factor [K14615]
* CUBN (103237949): cubilin [K14616]
* LMBRD1 (103243937): LMBR1 domain-containing protein 1 [K14617]
* MMACHC (103224912): methylmalonic aciduria (cobalamin deficiency) cblC type, with homocystinuria [K14618; EC 1.16.1.6, 2.5.1.151]
* TCN2 (103223171): transcobalamin-2 [K14619]
* SLC52A3 (103215978): solute carrier family 52 member 3 [K14620]
* PLB1 (103220573): phospholipase B1 [K14621; EC 3.1.1.4, 3.1.1.5]
* RBP2 (103241585): retinol binding protein 2 [K14622]
* AMN (103229748): amnion associated transmembrane protein [K18259]

The pathway described above: Vitamin digestion and absorption - Chlorocebus sabaeus (green monkey)
KEGG pathway csab04977
Class: Organismal Systems > Digestive system

Vitamins are a diverse and chemically unrelated group of organic substances that share a common feature of being essential for normal health and well-being. They catalyze numerous biochemical reactions. Because humans and other mammals cannot synthesize these compounds (except for some synthesis of niacin), they must obtain them from exogenous sources via intestinal absorption. Vitamins are classified based on their solubility in water or fat. Most of the water-soluble vitamins are transported across the small intestinal membrane by carrier-mediated mechanisms, but vitamin B12, cobalamin, is transported by a receptor-mediated mechanism. Intestinal absorption of fat-soluble vitamins requires all of the processes needed for fat absorption. After digestion, these vitamins and the products of pancreatic hydrolysis of triglycerides (TG) are emulsified by bile salts to form mixed micelles which are taken up by intestinal enterocytes and incorporated into chylomicrons (CM). CM are then secreted into the lymphatic system, and finally moves into the plasma.
